Organism: Eucalyptus grandis
Source: MapMan bin assignment (PLAZA 5.0)

Genes assigned to this bin (1):
- LOC104440808 (LRR receptor-like serine/threonine-protein kinase FLS2)

MapMan bin: External stimuli response > pathogen > pattern-triggered immunity (PTI) network > bacterial elicitor response > FLS2-BAK1 flagellin receptor complex > flagellin receptor protein kinase component (FLS2)
Identifier: 26.9.1.1.1.1
Parent bin: External stimuli response > pathogen > pattern-triggered immunity (PTI) network > bacterial elicitor response > FLS2-BAK1 flagellin receptor complex
